Bacterial cellulose biosynthesis in Candidatus Methylospira mobilis

Class: Glycan metabolism. Proteins placed by automatic annotation (unreviewed entries).

Member: cellulose synthase (UDP-forming) (EC 2.4.1.12). Genes: bcsA (F6R98_05570, A0A5Q0BJ27)
  [(1->4)-beta-D-glucosyl](n) + UDP-alpha-D-glucose = [(1->4)-beta-D-glucosyl](n+1) + UDP + H(+) [RHEA:19929]
Other members. Genes: F6R98_05610 (A0A5Q0BJ25)
